Organism: Prasinoderma coloniale
Source: MapMan bin assignment (PLAZA 5.0)

Genes assigned to this bin (1):
- PRCOL_00002284

MapMan bin: Protein homeostasis > ubiquitin-proteasome system > membrane-associated protein degradation > inner nuclear membrane-associated protein degradation (INMAD) > substrate-to-CDC48 bridging factor (PUX3/4/5)
Identifier: 19.2.4.5.1
Parent bin: Protein homeostasis > ubiquitin-proteasome system > membrane-associated protein degradation > inner nuclear membrane-associated protein degradation (INMAD)
